Molybdopterin biosynthesis in Acromyrmex charruanus

Class: Cofactor biosynthesis. Proteins placed by automatic annotation (unreviewed entries).

Member: molybdopterin molybdotransferase (EC 2.10.1.1); molybdopterin adenylyltransferase (EC 2.7.7.75). Genes: Gphn_1 (G6Z76_0000674, A0A836KF77)
  adenylyl-molybdopterin + molybdate = Mo-molybdopterin + AMP + H(+) [RHEA:35047]
  molybdopterin + ATP + H(+) = adenylyl-molybdopterin + diphosphate [RHEA:31331]
Member: cyclic pyranopterin monophosphate synthase (EC 4.6.1.17); GTP 3',8-cyclase (EC 4.1.99.22). Genes: Mocs1 (G6Z76_0004548, A0A836G5B4)
  (8S)-3',8-cyclo-7,8-dihydroguanosine 5'-triphosphate = cyclic pyranopterin phosphate + diphosphate [RHEA:49580]
  GTP + AH2 + S-adenosyl-L-methionine = (8S)-3',8-cyclo-7,8-dihydroguanosine 5'-triphosphate + 5'-deoxyadenosine + L-methionine + A + H(+) [RHEA:49576]
Other members. Genes: Mocs2_0 (G6Z76_0002310, A0A836FK08), Cin (G6Z76_0013081, A0A836G0J4)
